Threonine biosynthesis in Streptococcus thermophilus JIM 8232

Genome GCF_000253395.1 (Bacilli); 2 of 3 orthologous groups present.

- ThrB, Homoserine kinase (COG0083; EC 2.7.1.39): STH8232_RS02560 (WP_011680830.1, 286 aa)
- ThrC, Threonine synthase (COG0498; EC 4.2.3.1): STH8232_RS09295 (WP_014622015.1, 494 aa)
Not found in this genome: SrkA (COG2334)
